1-deoxy-D-xylulose 5-phosphate biosynthesis in Bremerella alba

Class: Metabolic intermediate biosynthesis. Proteins placed by automatic annotation (unreviewed entries).

Sub-pathway: 1-deoxy-D-xylulose 5-phosphate from D-glyceraldehyde 3-phosphate and pyruvate
Step 1 of 1: 1-deoxy-D-xylulose-5-phosphate synthase (EC 2.2.1.7). Genes: dxs (HOV93_32290, A0A7V8V6Z9)
  D-glyceraldehyde 3-phosphate + pyruvate + H(+) = 1-deoxy-D-xylulose 5-phosphate + CO2 [RHEA:12605]
